Pyruvate fermentation in Paenibacillus aquistagni

Class: Fermentation. Proteins placed by automatic annotation (unreviewed entries).

Sub-pathway: formate from pyruvate
Step 1 of 1: formate C-acetyltransferase (EC 2.3.1.54). Genes: SAMN06295960_1693 (A0A1X7JKP9)
  formate + acetyl-CoA = pyruvate + CoA [RHEA:11844]
